Arginine and proline metabolism - Nomia melanderi (Alkali bee)
KEGG pathway nmea00330
Organism: Nomia melanderi (Alkali bee) (Eukaryotes > Animals > Insects > Hymenoptera)
Genes are placed on KEGG's reference pathway by orthology. The organism may not use every step.
Class: Metabolism > Amino acid metabolism

Proline metabolism (module M00972, complete in this genome)
1) L-Ornithine <=> L-Glutamate 5-semialdehyde. L-Ornithine + 2-Oxoglutarate <=> L-Glutamate 5-semialdehyde + L-Glutamate (R00667, EC 2.6.1.13). Catalysed by ornithine--oxo-acid transaminase: 116431452, 116431454.
2) L-Glutamate 5-semialdehyde <=> (S)-1-Pyrroline-5-carboxylate. L-Glutamate 5-semialdehyde <=> (S)-1-Pyrroline-5-carboxylate + H2O (R03314). Non-enzymatic.
3) (S)-1-Pyrroline-5-carboxylate <=> L-Proline. L-Proline + NAD+ <=> (S)-1-Pyrroline-5-carboxylate + NADH + H+ (R01248, EC 1.5.1.2). Catalysed by pyrroline-5-carboxylate reductase: P5cr (116427804), 116424696. Alternatively: L-Proline + NADP+ <=> (S)-1-Pyrroline-5-carboxylate + NADPH + H+ (R01251, EC 1.5.1.2). Catalysed by pyrroline-5-carboxylate reductase: P5cr, 116424696.
4) L-Proline => (S)-1-Pyrroline-5-carboxylate. L-Proline + Quinone <=> (S)-1-Pyrroline-5-carboxylate + Hydroquinone (R01253, EC 1.5.5.2). Catalysed by proline dehydrogenase: slgA (116427524).

Proline biosynthesis, glutamate => proline (module M00015, complete in this genome)
1) L-Glutamate => L-Glutamyl 5-phosphate. ATP + L-Glutamate <=> ADP + L-Glutamyl 5-phosphate (R00239, EC 2.7.2.11). Catalysed by delta-1-pyrroline-5-carboxylate synthetase: P5CS (116429947).
2) L-Glutamyl 5-phosphate => L-Glutamate 5-semialdehyde. L-Glutamate 5-semialdehyde + Orthophosphate + NADP+ <=> L-Glutamyl 5-phosphate + NADPH + H+ (R03313, EC 1.2.1.41). Catalysed by delta-1-pyrroline-5-carboxylate synthetase: P5CS.
3) L-Glutamate 5-semialdehyde <=> (S)-1-Pyrroline-5-carboxylate. L-Glutamate 5-semialdehyde <=> (S)-1-Pyrroline-5-carboxylate + H2O (R03314). Non-enzymatic.
4) (S)-1-Pyrroline-5-carboxylate <=> L-Proline. Reaction R01251 (P5cr, 116424696), as in step 3 of module M00972.

Polyamine biosynthesis, arginine => ornithine => putrescine (module M00134, complete in this genome)
1) L-Arginine => L-Ornithine. L-Arginine + H2O <=> L-Ornithine + Urea (R00551, EC 3.5.3.1). Catalysed by arginase: arg (116428426).
2) L-Ornithine => Putrescine. L-Ornithine <=> Putrescine + CO2 (R00670, EC 4.1.1.17). Catalysed by ornithine decarboxylase: 116432865, 116433539.

Polyamine biosynthesis, arginine => agmatine => putrescine => spermidine (module M00133, partly present)
1) L-Arginine => Agmatine. Reaction R00566. No gene is listed for this step.
2) Agmatine => Putrescine. Reaction R01157. No gene is listed for this step.
3) New starting compound: S-Adenosyl-L-methionine => S-Adenosylmethioninamine. S-Adenosyl-L-methionine + H+ <=> S-Adenosylmethioninamine + CO2 (R00178, EC 4.1.1.50). Catalysed by S-adenosylmethionine decarboxylase: SamDC (116426335).
4) S-Adenosylmethioninamine + Putrescine => Spermidine. S-Adenosylmethioninamine + Putrescine <=> 5'-Methylthioadenosine + Spermidine (R01920, EC 2.5.1.16). Catalysed by spermidine synthase: SpdS (116428547).

Further reactions
- N4-Acetylaminobutanal => 4-Acetamidobutanoate. N4-Acetylaminobutanal + NAD+ + H2O <=> 4-Acetamidobutanoate + NADH + H+ (R05050, EC 1.2.1.3). Catalysed by aldehyde dehydrogenase (NAD+): 116435209, Aldh (116426773); aldehyde dehydrogenase family 7 member A1: Aldh7A1 (116425255).
- L-Glutamate 5-semialdehyde => L-Glutamate. L-Glutamate 5-semialdehyde + NADP+ + H2O <=> L-Glutamate + NADPH + H+ (R13148, EC 1.2.1.88). Catalysed by 1-pyrroline-5-carboxylate dehydrogenase: P5CDh1 (116435056).
- L-Arginine => L-Arginine phosphate. ATP + L-Arginine <=> ADP + L-Arginine phosphate (R00554, EC 2.7.3.3). Catalysed by arginine kinase: Argk1 (116431351), 116431833.
- L-Arginine => N(omega)-Hydroxyarginine. L-Arginine + Oxygen + NADPH + H+ <=> N(omega)-Hydroxyarginine + NADP+ + H2O (R00558, EC 1.14.13.39). Catalysed by nitric-oxide synthase, brain: Nos (116434882).
- N(omega)-Hydroxyarginine => Nitric oxide. NADPH + 2 N(omega)-Hydroxyarginine + 2 Oxygen + H+ <=> NADP+ + 2 Nitric oxide + 2 L-Citrulline + 2 H2O (R00111, EC 1.14.13.39). Catalysed by nitric-oxide synthase, brain: Nos.
- 4-Aminobutanoate => Homocarnosine. Homocarnosine + H2O <=> 4-Aminobutanoate + L-Histidine (R01992, EC 3.4.13.18). Catalysed by cytosolic nonspecific dipeptidase: Cndp2 (116424237).
- 4-Aminobutyraldehyde => 4-Aminobutanoate. 4-Aminobutyraldehyde + NADP+ + H2O <=> 4-Aminobutanoate + NADPH + H+ (R01986, EC 1.2.1.3). Catalysed by aldehyde dehydrogenase (NAD+): 116435209, Aldh; aldehyde dehydrogenase family 7 member A1: Aldh7A1.
- 4-Aminobutyraldehyde => 4-Aminobutanoate. 4-Aminobutyraldehyde + NAD+ + H2O <=> 4-Aminobutanoate + NADH + H+ (R02549, EC 1.2.1.3). Catalysed by aldehyde dehydrogenase (NAD+): 116435209, Aldh; aldehyde dehydrogenase family 7 member A1: Aldh7A1.
- S-Adenosylmethioninamine + Spermidine => Spermine. S-Adenosylmethioninamine + Spermidine <=> 5'-Methylthioadenosine + Spermine (R02869, EC 2.5.1.22). Catalysed by spermine synthase: Sms (116429087).
- Spermine => Spermidine. Spermine + Oxygen + H2O <=> Spermidine + 3-Aminopropanal + Hydrogen peroxide (R09076, EC 1.5.3.16). Catalysed by spermine oxidase: 116431038.
- L-Glutamate 5-semialdehyde => L-Glutamate. L-Glutamate 5-semialdehyde + NAD+ + H2O <=> L-Glutamate + NADH + H+ (R00245, EC 1.2.1.88). Catalysed by 1-pyrroline-5-carboxylate dehydrogenase: P5CDh1.
- (S)-1-Pyrroline-5-carboxylate => L-Glutamate. (S)-1-Pyrroline-5-carboxylate + NAD+ + 2 H2O <=> L-Glutamate + NADH + H+ (R00707, EC 1.2.1.88). Catalysed by 1-pyrroline-5-carboxylate dehydrogenase: P5CDh1.
- L-Proline => Hydroxyproline. L-Proline + 2-Oxoglutarate + Oxygen <=> Hydroxyproline + Succinate + CO2 (R01252, EC 1.14.11.2). Catalysed by prolyl 4-hydroxylase: PH4alphaEFB (116430966).
- L-1-Pyrroline-3-hydroxy-5-carboxylate => Hydroxyproline. Hydroxyproline + NAD+ <=> L-1-Pyrroline-3-hydroxy-5-carboxylate + NADH + H+ (R03291, EC 1.5.1.2). Catalysed by pyrroline-5-carboxylate reductase: P5cr, 116424696.
- L-1-Pyrroline-3-hydroxy-5-carboxylate => Hydroxyproline. Hydroxyproline + NADP+ <=> L-1-Pyrroline-3-hydroxy-5-carboxylate + NADPH + H+ (R03293, EC 1.5.1.2). Catalysed by pyrroline-5-carboxylate reductase: P5cr, 116424696.
- L-4-Hydroxyglutamate semialdehyde => L-erythro-4-Hydroxyglutamate. L-erythro-4-Hydroxyglutamate + NADH + H+ <=> L-4-Hydroxyglutamate semialdehyde + NAD+ + H2O (R05051, EC 1.2.1.88). Catalysed by 1-pyrroline-5-carboxylate dehydrogenase: P5CDh1.
- L-erythro-4-Hydroxyglutamate => (4R)-4-Hydroxy-2-oxoglutarate. L-erythro-4-Hydroxyglutamate + 2-Oxoglutarate <=> (4R)-4-Hydroxy-2-oxoglutarate + L-Glutamate (R05052, EC 2.6.1.1). Catalysed by aspartate aminotransferase, cytoplasmic: Got1 (116431427); aspartate aminotransferase, mitochondrial: Got2 (116427737).
- L-1-Pyrroline-3-hydroxy-5-carboxylate => L-erythro-4-Hydroxyglutamate. L-1-Pyrroline-3-hydroxy-5-carboxylate + NAD+ + 2 H2O <=> L-erythro-4-Hydroxyglutamate + NADH + H+ (R04444, EC 1.2.1.88). Catalysed by 1-pyrroline-5-carboxylate dehydrogenase: P5CDh1.
- L-1-Pyrroline-3-hydroxy-5-carboxylate => L-erythro-4-Hydroxyglutamate. L-1-Pyrroline-3-hydroxy-5-carboxylate + NADP+ + 2 H2O <=> L-erythro-4-Hydroxyglutamate + NADPH + H+ (R04445, EC 1.2.1.88). Catalysed by 1-pyrroline-5-carboxylate dehydrogenase: P5CDh1.
- D-Proline => 1-Pyrroline-2-carboxylate. D-Proline + Oxygen <=> 1-Pyrroline-2-carboxylate + Hydrogen peroxide (R02894, EC 1.4.3.3). Catalysed by D-amino-acid oxidase: 116430153.

Modules complete in this genome
- Polyamine biosynthesis, arginine => ornithine => putrescine (M00134)
- Proline biosynthesis, glutamate => proline (M00015)
- Proline degradation, proline => glutamate (M00970)
- Proline metabolism (M00972)
